Pathway: Pinene, camphor and geraniol degradation - Intrasporangium calvum
KEGG pathway ica00907
Organism: Intrasporangium calvum (Prokaryotes > Bacteria > Actinomycetota > Intrasporangium)
Genes are placed on KEGG's reference pathway by orthology. The organism may not use every step.
Only part of this genome's gene assignments is listed here.
Class: Metabolism > Metabolism of terpenoids and polyketides

Reactions
3-Hydroxy-3-(4-methylpent-3-en-1-yl)glutaryl-CoA => 7-Methyl-3-oxo-6-octenoyl-CoA. 3-Hydroxy-3-(4-methylpent-3-en-1-yl)glutaryl-CoA <=> 7-Methyl-3-oxo-6-octenoyl-CoA + Acetate (R08090, EC 4.1.3.4). Catalysed by hydroxymethylglutaryl-CoA lyase: Intca_0734, Intca_1827.
7-Methyl-3-oxo-6-octenoyl-CoA => 5-Methylhex-4-enoyl-CoA. 7-Methyl-3-oxo-6-octenoyl-CoA + CoA <=> 5-Methylhex-4-enoyl-CoA + Acetyl-CoA (R08091, EC 2.3.1.16). Catalysed by acetyl-CoA acyltransferase: Intca_1913.
(2E)-5-Methylhexa-2,4-dienoyl-CoA => 3-Hydroxy-5-methylhex-4-enoyl-CoA. (2E)-5-Methylhexa-2,4-dienoyl-CoA + H2O <=> 3-Hydroxy-5-methylhex-4-enoyl-CoA (R08093, EC 4.2.1.17). Catalysed by enoyl-CoA hydratase: Intca_0259, Intca_2395.
5-Methyl-3-oxo-4-hexenoyl-CoA => 3-Methylcrotonyl-CoA. 5-Methyl-3-oxo-4-hexenoyl-CoA + CoA <=> 3-Methylcrotonyl-CoA + Acetyl-CoA (R08095, EC 2.3.1.16). Catalysed by acetyl-CoA acyltransferase: Intca_1913.
cis-2-Methyl-5-isopropylhexa-2,5-dienoyl-CoA => 3-Hydroxy-2,6-dimethyl-5-methylene-heptanoyl-CoA. cis-2-Methyl-5-isopropylhexa-2,5-dienoyl-CoA + H2O <=> 3-Hydroxy-2,6-dimethyl-5-methylene-heptanoyl-CoA (R06411, EC 4.2.1.17). Catalysed by enoyl-CoA hydratase: Intca_0259, Intca_2395.
trans-2-Methyl-5-isopropylhexa-2,5-dienoyl-CoA => 3-Hydroxy-2,6-dimethyl-5-methylene-heptanoyl-CoA. trans-2-Methyl-5-isopropylhexa-2,5-dienoyl-CoA + H2O <=> 3-Hydroxy-2,6-dimethyl-5-methylene-heptanoyl-CoA (R06412, EC 4.2.1.17). Catalysed by enoyl-CoA hydratase: Intca_0259, Intca_2395.
